L-methionine biosynthesis via salvage pathway in Euhalothece natronophila Z-M001

Class: Amino-acid biosynthesis. Proteins placed by automatic annotation (unreviewed entries).

Sub-pathway: S-methyl-5-thio-alpha-D-ribose 1-phosphate from S-methyl-5'-thioadenosine (phosphorylase route)
Step 1 of 1: S-methyl-5'-thioadenosine phosphorylase (EC 2.4.2.28). Genes: mtnP (FRE64_04280, A0A5B8NLS3)
  S-methyl-5'-thioadenosine + phosphate = 5-(methylsulfanyl)-alpha-D-ribose 1-phosphate + adenine [RHEA:11852]
